Organism: Marinibacterium profundimaris. Proteins placed by automatic annotation (unreviewed entries).

Member: tRNA (guanine(46)-N(7))-methyltransferase (EC 2.1.1.33). Genes: trmB (ATO3_19940, A0A225NFY3)
  guanosine(46) in tRNA + S-adenosyl-L-methionine = N(7)-methylguanosine(46) in tRNA + S-adenosyl-L-homocysteine [RHEA:42708]

Pathway: N(7)-methylguanine-tRNA biosynthesis (trna modification) in Marinibacterium profundimaris.
